Organism: Caballeronia concitans. Proteins placed by automatic annotation (unreviewed entries).

Sub-pathway: glutathione from L-cysteine and L-glutamate
Step 1 of 2: glutamate--cysteine ligase (EC 6.3.2.2). Genes: gshA (AWB72_00212, A0A658QQI6)
  L-cysteine + L-glutamate + ATP = gamma-L-glutamyl-L-cysteine + ADP + phosphate + H(+) [RHEA:13285]
Step 2 of 2: glutathione synthase (EC 6.3.2.3). Genes: gshB (AWB72_00439, A0A658QR69)
  gamma-L-glutamyl-L-cysteine + glycine + ATP = glutathione + ADP + phosphate + H(+) [RHEA:13557]

Pathway: glutathione biosynthesis (sulfur metabolism) in Caballeronia concitans.
